Glycerolipid metabolism in Arthrobacter rhombi B Ar 00 02
Subsystem of EMBL GEMs Arthrobacter rhombi B Ar 00 02, a genome-scale metabolic model of Arthrobacter rhombi B Ar 00 02. It holds 3 reactions and 6 genes.
The model file names no subsystems; reactions are grouped by the subsystem or pathway that their identifiers have in BiGG, VMH, KEGG or MetaCyc, so a group may be only a fragment of its pathway.

- D-Glyceraldehyde + H+ + NADPH -> Glycerol + NADP+ in the cytosol. Alcohol dehydrogenase  glycerol  NADP (EC 1.1.1.72), encoded by WP_086996452.1 or WP_087000068.1.
- ATP + Dihydroxyacetone -> ADP + Dihydroxyacetone phosphate + H+ in the cytosol. Dihydroxyacetone kinase (EC 2.7.1.29), encoded by WP_087000719.1.
- D-Glyceraldehyde + H2O + NAD+ -> (R)-Glycerate + 2 H+ + NADH in the cytosol. D-Glyceraldehyde dehydrogenase (EC 1.2.1.3), encoded by WP_086993847.1 or WP_086994010.1 or WP_086996680.1.